AGE-RAGE signaling pathway in diabetic complications - Gracilinanus agilis (agile gracile opossum)
KEGG pathway gas04933
Organism: Gracilinanus agilis (agile gracile opossum) (Eukaryotes > Animals > Mammals > Didelphimorphia)
The steps and any description are KEGG's general ones. This genome's genes are matched to them by orthology.
Class: Human Diseases > Endocrine and metabolic disease

Advanced glycation end products (AGEs) are a complex group of compounds produced through the non-enzymatic glycation and oxidation of proteins, lipids and nucleic acids, primarily due to aging and under certain pathologic condition such as huperglycemia. Some of the best chemically characterized AGEs include N-epsilon-carboxy-methyl-lysine (CML), N-epsilon-carboxy-ethyl-lysine (CEL), and Imidazolone. The major receptor for AGEs, known as receptor for advanced glycation end products (RAGE or AGER), belongs to the immunoglobulin superfamily and has been described as a pattern recognition receptor. AGE/RAGE signaling elicits activation of multiple intracellular signal pathways involving NADPH oxidase, protein kinase C, and MAPKs, then resulting in NF-kappaB activity. NF-kappa B promotes the expression of pro-inflammatory cytokines such as IL-1, IL-6 and TNF-alpha and a variety of atherosclerosis-related genes, including VCAM-1, tissue factor, VEGF, and RAGE. In addition, JAK-STAT-mediated and PI3K-Akt-dependent pathways are induced via RAGE, which in turn participate in cell proliferation and apoptosis respectively. Hypoxia-mediated induction of Egr-1 was also shown to require the AGE-RAGE interaction. The results of these signal transductions have been reported to be the possible mechanism that initates diabetic complications.

Interactions and regulation (reference wiring, genes placed by orthology)
  AGT activates AGTR1/123254602 [AGTR1].
  AGTR1/123254602 [AGTR1] indirectly activates TGFB2/TGFB3 and TGFB1.
  TGFB1 activates TGFBR2.
  TGFB2/TGFB3 activates TGFBR2.
  TGFBR1 phosphorylates SMAD2/SMAD3.
  SMAD2/SMAD3 activates SMAD4/123253784 [SMAD4]/123254358 [SMAD4].
  Calcium cation activates PRKCA group (PRKCA, PRKCB, PRKCD, PRKCE, PRKCZ).
  PRKCA group indirectly activates MAPK3/MAPK1, MAPK13 group (MAPK13, MAPK14, MAPK11, MAPK12) and MAPK9/MAPK8/MAPK10 by phosphorylation.
  PRKCA group indirectly activates CYBB/NOX4.
  MAPK13 group indirectly activates JUN and RELA/NFKB1.
  MAPK13 group indirectly activates SMAD2/SMAD3 by phosphorylation.
  JUN induces expression of TGFB1, AGER, VEGFA group (VEGFA, VEGFB, VEGFD, VEGFC), SERPINE1, SELE, MMP2, IL1A/IL1B, IL6, 123252152 [IL8], TNF, F3, EDN1 and THBD.
  RELA/NFKB1 induces expression of AGER, VEGFA group, SERPINE1, SELE, MMP2, IL1A/IL1B, IL6, 123252152 [IL8], TNF, F3, EDN1 and THBD.
  MAPK3/MAPK1 indirectly activates JUN and RELA/NFKB1.
  MAPK3/MAPK1 indirectly activates SMAD2/SMAD3 by phosphorylation.
  MAPK9/MAPK8/MAPK10 indirectly activates JUN and RELA/NFKB1.
  [Protein]-N(epsilon)-(carboxymethyl)lysine/[Protein]-N(epsilon)-(carboxyethyl)lysine/[Protein]-pyrraline activates AGER.
  AGER activates CYBB/NOX4 and DIAPH1.
  AGER indirectly activates PLCD1 group (PLCD1, PLCD4, PLCD3, PLCB1, PLCB2, PLCB4, PLCB3, PLCG1, PLCG2, PLCE1) and PIK3CD group (PIK3CD, PIK3CB, PIK3CA, PIK3R1, 123256513 [PIK3R1_2_3], 123256515 [PIK3R1_2_3]).
  AGER activates JAK2 by phosphorylation.
  PLCD1 group activates Diacylglycerol and D-myo-Inositol 1,4,5-trisphosphate.
  Diacylglycerol activates PRKCA group.
  DIAPH1 indirectly activates RAC1 group (RAC1, CDC42, 123238976 [CDC42], 123241296 [CDC42], 123249295 [CDC42]).
  RAC1 group indirectly activates MAPK9/MAPK8/MAPK10 and MAPK13 group.
  PIK3CD group indirectly activates AKT1/AKT2/AKT3 and CASP3 group (CASP3, 123232391 [CASP3], 123251883 [CASP3], 123252074 [CASP3], 123255551 [CASP3]).
  AKT1/AKT2/AKT3 indirectly activates RELA/NFKB1.
  JAK2 activates STAT3, STAT1/STAT3 and 123243791 [STAT5A]/123245349 [STAT5B] by phosphorylation.
  STAT3 induces expression of PIM1 and NFATC1.
  PIM1 indirectly activates NFATC1.
  STAT1/STAT3 induces expression of COL1A1/123256075 [COL1A].
  KRAS group (KRAS, NRAS, 123251828 [KRAS], 123232515 [NRAS]) indirectly activates MAPK3/MAPK1 and MAPK13 group.
  N-Acylsphingosine indirectly activates MAPK9/MAPK8/MAPK10 and MAPK13 group.
  MAPK13 group indirectly activates FOXO1 and BAX.
  MAPK13 group indirectly inhibits BCL2.
  BAX indirectly activates CASP3 group.
  BCL2 indirectly activates CASP3 group.
  MAPK9/MAPK8/MAPK10 indirectly activates FOXO1 and BAX.
  MAPK9/MAPK8/MAPK10 indirectly inhibits BCL2.
  NOS3 indirectly activates MAPK13 group and MAPK9/MAPK8/MAPK10.
  AGER indirectly activates PRKCB.
  PRKCB indirectly activates MAPK9/MAPK8/MAPK10.
  MAPK9/MAPK8/MAPK10 indirectly activates EGR1.

Genes
  JAK2 (123230523): tyrosine-protein kinase JAK2 [K04447; EC 2.7.10.2]
  PLCD1 (123230631): 1-phosphatidylinositol 4,5-bisphosphate phosphodiesterase delta-1 isoform X1 [K05857; EC 3.1.4.11]
  PRKCD (123230752): protein kinase C delta type [K06068; EC 2.7.11.13]
  MAPK3 (123230857): mitogen-activated protein kinase 3 [K04371; EC 2.7.11.24]
  TGFBR1 (123231024): TGF-beta receptor type-1 [K04674; EC 2.7.11.30]
  EDN1 (123231839): endothelin-1 [K16366]
  PRKCB (123231861): protein kinase C beta type isoform X1 [K19662; EC 2.7.11.13]
  123232391: caspase-3-like [K02187; EC 3.4.22.56]
  123232515: GTPase NRas-like [K07828]
  PLCB1 (123233371): 1-phosphatidylinositol 4,5-bisphosphate phosphodiesterase beta-1 [K05858; EC 3.1.4.11]
  PLCB2 (123234085): 1-phosphatidylinositol 4,5-bisphosphate phosphodiesterase beta-2 [K05858; EC 3.1.4.11]
  RAC1 (123234292): ras-related C3 botulinum toxin substrate 1 isoform X1 [K04392]
  IL1B (123234542): interleukin-1 beta [K04519]
  THBD (123234778): thrombomodulin [K03907]
  MMP2 (123235296): 72 kDa type IV collagenase [K01398; EC 3.4.24.24]
  TGFB3 (123235863): transforming growth factor beta-3 proprotein [K13377]
  IL1A (123236271): interleukin-1 alpha [K04383]
  PRKCE (123236843): protein kinase C epsilon type [K18050; EC 2.7.11.13]
  PIK3R1 (123236876): phosphatidylinositol 3-kinase regulatory subunit alpha isoform X1 [K02649]
  PLCB4 (123236899): 1-phosphatidylinositol 4,5-bisphosphate phosphodiesterase beta-4 isoform X1 [K05858; EC 3.1.4.11]
  PLCG2 (123237042): 1-phosphatidylinositol 4,5-bisphosphate phosphodiesterase gamma-2 [K05859; EC 3.1.4.11]
  PLCG1 (123237416): 1-phosphatidylinositol 4,5-bisphosphate phosphodiesterase gamma-1 isoform X1 [K01116; EC 3.1.4.11]
  MAPK9 (123237465): mitogen-activated protein kinase 9 isoform X1 [K04440; EC 2.7.11.24]
  DIAPH1 (123237544): protein diaphanous homolog 1 [K05740]
  EGR1 (123237574): early growth response protein 1 [K09203]
  AKT1 (123237620): RAC-alpha serine/threonine-protein kinase [K04456; EC 2.7.11.1]
  SMAD4 (123237642): mothers against decapentaplegic homolog 4 [K04501]
  SMAD2 (123237729): mothers against decapentaplegic homolog 2 [K04500]
  SMAD3 (123238038): mothers against decapentaplegic homolog 3 isoform X1 [K23605]
  PLCE1 (123238224): 1-phosphatidylinositol 4,5-bisphosphate phosphodiesterase epsilon-1 isoform X1 [K05860; EC 3.1.4.11]
  BCL2 (123238254): apoptosis regulator Bcl-2 [K02161]
  MAPK8 (123238271): mitogen-activated protein kinase 8 [K04440; EC 2.7.11.24]
  123238976: cell division control protein 42 homolog [K04393]
  NFATC1 (123239917): nuclear factor of activated T-cells, cytoplasmic 1 [K04446]
  PRKCZ (123240168): protein kinase C zeta type isoform X1 [K18952; EC 2.7.11.13]
  AGTR1 (123240202): type-1 angiotensin II receptor [K04166]
  PIK3CD (123240288): phosphatidylinositol 4,5-bisphosphate 3-kinase catalytic subunit delta isoform [K00922; EC 2.7.1.153]
  CDC42 (123240362): cell division control protein 42 homolog isoform X1 [K04393]
  NOX4 (123240542): NADPH oxidase 4 isoform X1 [K21423; EC 1.6.3.-]
  FOXO1 (123241253): forkhead box protein O1 [K07201]
  123241296: cell division control protein 42 homolog [K04393]
  CYBB (123241617): NADPH oxidase 2 [K21421; EC 1.-.-.-]
  COL4A4 (123241949): collagen alpha-4(IV) chain [K06237]
  STAT1 (123242151): signal transducer and activator of transcription 1-alpha/beta [K11220]
  COL3A1 (123242165): collagen alpha-1(III) chain isoform X1 [K19720]
  PIK3CB (123242322): phosphatidylinositol 4,5-bisphosphate 3-kinase catalytic subunit beta isoform isoform X1 [K00922; EC 2.7.1.153]
  VEGFD (123242540): vascular endothelial growth factor D [K05449]
  COL4A1 (123242629): collagen alpha-1(IV) chain isoform X1 [K06237]
  COL4A2 (123242630): collagen alpha-2(IV) chain [K06237]
  FN1 (123242727): fibronectin [K05717]
  PLCD4 (123242735): 1-phosphatidylinositol 4,5-bisphosphate phosphodiesterase delta-4 [K05857; EC 3.1.4.11]
  COL4A3 (123242760): collagen alpha-3(IV) chain [K06237]
  PIK3CA (123242831): phosphatidylinositol 4,5-bisphosphate 3-kinase catalytic subunit alpha isoform [K00922; EC 2.7.1.153]
  BAX (123242888): apoptosis regulator BAX isoform X1 [K02159]
  AKT2 (123242998): RAC-beta serine/threonine-protein kinase isoform X1 [K04456; EC 2.7.11.1]
  123243791: signal transducer and activator of transcription 5A [K11223]
  MAPK13 (123243860): mitogen-activated protein kinase 13 [K04441; EC 2.7.11.24]
  AGER (123243879): advanced glycosylation end product-specific receptor isoform X1 [K19722]
  PIM1 (123243983): serine/threonine-protein kinase pim-1 [K04702; EC 2.7.11.1]
  AGT (123244984): LOW QUALITY PROTEIN: angiotensinogen [K09821]
  SERPINE1 (123245045): plasminogen activator inhibitor 1 isoform X1 [K03982]
  TNF (123245100): tumor necrosis factor [K03156]
  PRKCA (123245333): protein kinase C alpha type isoform X1 [K02677; EC 2.7.11.13]
  123245349: signal transducer and activator of transcription 5B [K11224]
  SELE (123245390): E-selectin [K06494]
  MAPK14 (123245414): mitogen-activated protein kinase 14 isoform X1 [K04441; EC 2.7.11.24]
  MAPK1 (123245714): mitogen-activated protein kinase 1 isoform X1 [K04371; EC 2.7.11.24]
  COL1A1 (123246183): collagen alpha-1(I) chain [K06236]
  VEGFA (123246427): vascular endothelial growth factor A [K05448]
  STAT3 (123246960): signal transducer and activator of transcription 3 isoform X1 [K04692]
  F3 (123247065): tissue factor [K03901]
  NRAS (123247194): GTPase NRas [K07828]
  AKT3 (123247425): RAC-gamma serine/threonine-protein kinase [K04456; EC 2.7.11.1]
  PLCD3 (123247564): 1-phosphatidylinositol 4,5-bisphosphate phosphodiesterase delta-3 isoform X1 [K05857; EC 3.1.4.11]
  JUN (123247656): transcription factor AP-1 isoform X1 [K04448]
  TGFB2 (123247856): transforming growth factor beta-2 proprotein [K13376]
  CDKN1B (123248489): cyclin-dependent kinase inhibitor 1B [K06624]
  MAPK11 (123248655): mitogen-activated protein kinase 11 isoform X1 [K04441; EC 2.7.11.24]
  KRAS (123248684): GTPase KRas isoform X1 [K07827]
  123249295: cell division control protein 42 homolog [K04393]
  TGFBR2 (123249688): TGF-beta receptor type-2 [K04388; EC 2.7.11.30]
  NOS3 (123250621): nitric oxide synthase, endothelial isoform X1 [K13242; EC 1.14.13.39]
  MAPK12 (123250672): mitogen-activated protein kinase 12 isoform X1 [K04441; EC 2.7.11.24]
  MAPK10 (123251179): mitogen-activated protein kinase 10 isoform X1 [K04440; EC 2.7.11.24]
  CDK4 (123251284): cyclin-dependent kinase 4 [K02089; EC 2.7.11.22]
  RELA (123251290): transcription factor p65 isoform X1 [K04735]
  VEGFC (123251466): vascular endothelial growth factor C [K05449]
  CASP3 (123251682): caspase-3 [K02187; EC 3.4.22.56]
  123251828: GTPase KRas [K07827]
  123251883: caspase-3-like [K02187; EC 3.4.22.56]
  123252074: caspase-3-like [K02187; EC 3.4.22.56]
  123252152: interleukin-8-like [K10030]
  NFKB1 (123252239): nuclear factor NF-kappa-B p105 subunit [K02580]
  PLCB3 (123252777): 1-phosphatidylinositol 4,5-bisphosphate phosphodiesterase beta-3 [K05858; EC 3.1.4.11]
  123253784: mothers against decapentaplegic homolog 4 [K04501]
  123254358: mothers against decapentaplegic homolog 4 [K04501]
  123254602: angiotensin II receptor type 1 [K04166]
  IL6 (123255152): interleukin-6 [K05405]
  123255551: caspase-3-like [K02187; EC 3.4.22.56]
  VEGFB (123255628): vascular endothelial growth factor B [K16858]
  TGFB1 (123256028): transforming growth factor beta-1 proprotein [K13375]
  123256075: collagen type I alpha [K06236]
  123256513: phosphoinositide-3-kinase regulatory subunit alpha/beta/delta [K02649]
  123256515: phosphoinositide-3-kinase regulatory subunit alpha/beta/delta [K02649]

Compounds on the reference map, across all species
D-Glucose; Calcium cation; Diacylglycerol; N-Acylsphingosine; D-myo-Inositol 1,4,5-trisphosphate; [Protein]-N(epsilon)-(carboxymethyl)lysine; [Protein]-N(epsilon)-(carboxyethyl)lysine; [Protein]-pyrraline; [Protein]-pentosidine

Related pathways
  MAPK signaling pathway; Calcium signaling pathway; Cell cycle; PI3K-Akt signaling pathway; TGF-beta signaling pathway; Renin-angiotensin system; JAK-STAT signaling pathway
